EMBL GEMs Nitrosococcus watsonii C 113: Threonine and Lysine Metabolism
Organism: Nitrosococcus watsonii C 113
11 reactions and 12 genes.
The model file names no subsystems; reactions are grouped by the subsystem or pathway that their identifiers have in BiGG, VMH, KEGG or MetaCyc, so a group may be only a fragment of its pathway.

reaction | equation | compartment | EC | gene rule | PMID
Aspartate-semialdehyde dehydrogenase | L-Aspartate 4-semialdehyde + NADP+ + Phosphate <-> 4-Phospho-L-aspartate + H+ + NADPH | cytosol | 1.2.1.11 | WP_013220942.1 | -
Aspartate kinase | L-Aspartate + ATP <-> 4-Phospho-L-aspartate + ADP | cytosol | 2.7.2.4 | WP_013219852.1 or WP_013220927.1 | -
L-allo-threonine dehydrogenase | L-Allo-threonine + NADP+ <-> L-2-Amino-3-oxobutanoate + H+ + NADPH | cytosol | 1.1.1.381 | - | -
Dihydrodipicolinate synthase | L-Aspartate 4-semialdehyde + Pyruvate -> 2,3-Dihydrodipicolinate + H+ + 2 H2O | cytosol | - | WP_013219672.1 | -
Dihydrodipicolinate reductase (NADPH) | 2,3-Dihydrodipicolinate + H+ + NADPH -> NADP+ + 2,3,4,5-Tetrahydrodipicolinate | cytosol | 1.3.1.26 | WP_013219360.1 | -
Tetrahydrodipicolinate succinylase | H2O + Succinyl-CoA + 2,3,4,5-Tetrahydrodipicolinate -> CoA + N-Succinyl-2-L-amino-6-oxoheptanedioate | cytosol | 2.3.1.117 | WP_013220008.1 | -
Succinyldiaminopimelate transaminase | 2-Oxoglutarate + N-Succinyl-LL-2,6-diaminoheptanedioate <-> L-Glutamate + N-Succinyl-2-L-amino-6-oxoheptanedioate | cytosol | 2.6.1.17 | WP_013220009.1 | -
Succinyl-diaminopimelate desuccinylase | H2O + N-Succinyl-LL-2,6-diaminoheptanedioate -> LL-2,6-Diaminoheptanedioate + Succinate | cytosol | 3.5.1.18 | WP_013220007.1 | -
Diaminopimelate epimerase | LL-2,6-Diaminoheptanedioate <-> Meso-2,6-Diaminoheptanedioate | cytosol | 5.1.1.7 | WP_013219487.1 | -
Diaminopimelate decarboxylase | Meso-2,6-Diaminoheptanedioate + H+ -> CO2 + L-Lysine | cytosol | 4.1.1.20 | WP_013219485.1 or WP_013220711.1 | -
Threonine synthase | H2O + O-Phospho-L-homoserine -> Phosphate + L-Threonine | cytosol | 4.2.3.1 | WP_013219742.1 | -